# Carbapenem biosynthesis - Lacticaseibacillus huelsenbergensis
KEGG pathway lhn00332
Organism: Lacticaseibacillus huelsenbergensis (Prokaryotes > Bacteria > Bacilli > Lacticaseibacillus)
Projected from a reference pathway through KEGG orthologs, so not all of it need apply to this organism.
Only part of this genome's gene assignments is listed here.
Class: Metabolism > Biosynthesis of other secondary metabolites

Reactions:
  L-Glutamate => L-Glutamyl 5-phosphate. ATP + L-Glutamate <=> ADP + L-Glutamyl 5-phosphate (R00239, EC 2.7.2.11). Catalysed by glutamate 5-kinase: proB (LHUE1_000455).
